LIMK2: predicted functional interactions
Reactome functional interaction network. Organism: Homo sapiens.

- LIMK2 has a predicted functional interaction (classifier score) with LIMK1 (0.98).